Organism: Candidatus Mesenet longicola. Proteins placed by automatic annotation (unreviewed entries).

Sub-pathway: FMN from riboflavin (ATP route)
Step 1 of 1: riboflavin kinase (EC 2.7.1.26); FAD synthase (EC 2.7.7.2). Genes: ribF (sL5_04150, A0A8J3HUE5)
  riboflavin + ATP = FMN + ADP + H(+) [RHEA:14357]
  FMN + ATP + H(+) = FAD + diphosphate [RHEA:17237]

Pathway: FMN biosynthesis (cofactor biosynthesis) in Candidatus Mesenet longicola.
